# Exopolysaccharide biosynthesis - Qipengyuania soli
KEGG pathway qso00543
Organism: Qipengyuania soli (Prokaryotes > Bacteria > Alphaproteobacteria > Qipengyuania)
Projected from a reference pathway through KEGG orthologs, so not all of it need apply to this organism.
Class: Metabolism > Glycan biosynthesis and metabolism

## Genes
* IRL76_07315: WcaI family glycosyltransferase [K03208]
* IRL76_10540: putative colanic acid biosynthesis acetyltransferase [K03818; EC 2.3.1.-]
* IRL76_08640: serine acetyltransferase [K00640; EC 2.3.1.30]
